L-histidine degradation into L-glutamate in Bacillus gobiensis

Class: Amino-acid degradation. Proteins placed by automatic annotation (unreviewed entries).

Sub-pathway: N-formimidoyl-L-glutamate from L-histidine
Step 1 of 3: histidine ammonia-lyase (EC 4.3.1.3). Genes: hutH (AM592_05640, A0A0M3R9B5)
  L-histidine = trans-urocanate + NH4(+) [RHEA:21232]
Step 2 of 3: urocanate hydratase (EC 4.2.1.49). Genes: hutU (AM592_16175, A0A0M3RAC7)
  4-imidazolone-5-propanoate = trans-urocanate + H2O [RHEA:13101]
Step 3 of 3: imidazolonepropionase (EC 3.5.2.7). Genes: hutI (AM592_16170, A0A0M4GBA0)
  4-imidazolone-5-propanoate + H2O = N-formimidoyl-L-glutamate [RHEA:23660]
